# Purine metabolism - Rippkaea orientalis PCC 8801
KEGG pathway cyp00230
Organism: Rippkaea orientalis PCC 8801 (Prokaryotes > Bacteria > Cyanobacteriota > Rippkaea)
Derived from the reference map by orthology, which does not show that the pathway is active here.
Class: Metabolism > Nucleotide metabolism

De novo purine biosynthesis, PRPP + glutamine => IMP (module M00048, complete in this genome)
1. 5-Phospho-alpha-D-ribose 1-diphosphate + L-Glutamine => 5-Phosphoribosylamine. 5-Phosphoribosylamine + Diphosphate + L-Glutamate <=> L-Glutamine + 5-Phospho-alpha-D-ribose 1-diphosphate + H2O (R01072, EC 2.4.2.14). Catalysed by amidophosphoribosyltransferase: PCC8801_4178.
2. 5-Phosphoribosylamine => 5'-Phosphoribosylglycinamide. ATP + 5-Phosphoribosylamine + Glycine <=> ADP + Orthophosphate + 5'-Phosphoribosylglycinamide (R04144, EC 6.3.4.13). Catalysed by phosphoribosylamine---glycine ligase: PCC8801_3997.
3. 5'-Phosphoribosylglycinamide => 5'-Phosphoribosyl-N-formylglycinamide. 10-Formyltetrahydrofolate + 5'-Phosphoribosylglycinamide <=> Tetrahydrofolate + 5'-Phosphoribosyl-N-formylglycinamide (R04325, EC 2.1.2.2). Catalysed by phosphoribosylglycinamide formyltransferase 1: PCC8801_1102.
4. 5'-Phosphoribosyl-N-formylglycinamide => 2-(Formamido)-N1-(5'-phosphoribosyl)acetamidine. ATP + 5'-Phosphoribosyl-N-formylglycinamide + L-Glutamine + H2O <=> ADP + Orthophosphate + 2-(Formamido)-N1-(5'-phosphoribosyl)acetamidine + L-Glutamate (R04463, EC 6.3.5.3). Catalysed by phosphoribosylformylglycinamidine synthase subunit PurS: PCC8801_4135; phosphoribosylformylglycinamidine synthase subunit PurQ / glutaminase: PCC8801_4136; phosphoribosylformylglycinamidine synthase subunit PurL: PCC8801_3688.
5. 2-(Formamido)-N1-(5'-phosphoribosyl)acetamidine => Aminoimidazole ribotide. ATP + 2-(Formamido)-N1-(5'-phosphoribosyl)acetamidine <=> ADP + Orthophosphate + Aminoimidazole ribotide (R04208, EC 6.3.3.1). Catalysed by phosphoribosylformylglycinamidine cyclo-ligase: PCC8801_3499.
6. Aminoimidazole ribotide => 5-Carboxyamino-1-(5-phospho-D-ribosyl)imidazole. ATP + Aminoimidazole ribotide + HCO3- <=> ADP + Orthophosphate + 5-Carboxyamino-1-(5-phospho-D-ribosyl)imidazole (R07404, EC 6.3.4.18). Catalysed by 5-(carboxyamino)imidazole ribonucleotide synthase: PCC8801_0574.
7. 5-Carboxyamino-1-(5-phospho-D-ribosyl)imidazole <=> 1-(5-Phospho-D-ribosyl)-5-amino-4-imidazolecarboxylate (R07405, EC 5.4.99.18). Catalysed by 5-(carboxyamino)imidazole ribonucleotide mutase: PCC8801_3164.
8. 1-(5-Phospho-D-ribosyl)-5-amino-4-imidazolecarboxylate <=> 1-(5'-Phosphoribosyl)-5-amino-4-(N-succinocarboxamide)-imidazole. ATP + 1-(5-Phospho-D-ribosyl)-5-amino-4-imidazolecarboxylate + L-Aspartate <=> ADP + Orthophosphate + 1-(5'-Phosphoribosyl)-5-amino-4-(N-succinocarboxamide)-imidazole (R04591, EC 6.3.2.6). Catalysed by phosphoribosylaminoimidazole-succinocarboxamide synthase: PCC8801_0356.
9. 1-(5'-Phosphoribosyl)-5-amino-4-(N-succinocarboxamide)-imidazole <=> 1-(5'-Phosphoribosyl)-5-amino-4-imidazolecarboxamide. 1-(5'-Phosphoribosyl)-5-amino-4-(N-succinocarboxamide)-imidazole <=> Fumarate + 1-(5'-Phosphoribosyl)-5-amino-4-imidazolecarboxamide (R04559, EC 4.3.2.2). Catalysed by adenylosuccinate lyase: PCC8801_3530.
10. 1-(5'-Phosphoribosyl)-5-amino-4-imidazolecarboxamide => 1-(5'-Phosphoribosyl)-5-formamido-4-imidazolecarboxamide. 10-Formyltetrahydrofolate + 1-(5'-Phosphoribosyl)-5-amino-4-imidazolecarboxamide <=> Tetrahydrofolate + 1-(5'-Phosphoribosyl)-5-formamido-4-imidazolecarboxamide (R04560, EC 2.1.2.3). Catalysed by phosphoribosylaminoimidazolecarboxamide formyltransferase / IMP cyclohydrolase: PCC8801_1316.
11. 1-(5'-Phosphoribosyl)-5-formamido-4-imidazolecarboxamide <=> IMP. IMP + H2O <=> 1-(5'-Phosphoribosyl)-5-formamido-4-imidazolecarboxamide (R01127, EC 3.5.4.10). Catalysed by phosphoribosylaminoimidazolecarboxamide formyltransferase / IMP cyclohydrolase: PCC8801_1316.

Guanine ribonucleotide biosynthesis, IMP => GDP,GTP (module M00050, complete in this genome)
1. IMP => Xanthosine 5'-phosphate. IMP + NAD+ + H2O <=> Xanthosine 5'-phosphate + NADH + H+ (R01130, EC 1.1.1.205). Catalysed by IMP dehydrogenase: PCC8801_0365.
2. Xanthosine 5'-phosphate => GMP. ATP + Xanthosine 5'-phosphate + Ammonia <=> AMP + Diphosphate + GMP (R01230, EC 6.3.5.2). Catalysed by GMP synthase (glutamine-hydrolysing): PCC8801_0694. Alternatively: ATP + Xanthosine 5'-phosphate + L-Glutamine + H2O <=> AMP + Diphosphate + GMP + L-Glutamate (R01231, EC 6.3.5.2). Catalysed by GMP synthase (glutamine-hydrolysing): PCC8801_0694.
3. GMP <=> GDP. ATP + GMP <=> ADP + GDP (R00332, EC 2.7.4.8). Catalysed by guanylate kinase: PCC8801_0195.
4. GDP <=> GTP. ATP + GDP <=> ADP + GTP (R00330, EC 2.7.4.6). Catalysed by nucleoside-diphosphate kinase: PCC8801_2188.

Adenine ribonucleotide biosynthesis, IMP => ADP,ATP (module M00049, complete in this genome)
1. IMP => N6-(1,2-Dicarboxyethyl)-AMP. GTP + IMP + L-Aspartate <=> GDP + Orthophosphate + N6-(1,2-Dicarboxyethyl)-AMP (R01135, EC 6.3.4.4). Catalysed by adenylosuccinate synthase: PCC8801_0706.
2. N6-(1,2-Dicarboxyethyl)-AMP => AMP. N6-(1,2-Dicarboxyethyl)-AMP <=> Fumarate + AMP (R01083, EC 4.3.2.2). Catalysed by adenylosuccinate lyase: PCC8801_3530.
3. AMP <=> ADP. ATP + AMP <=> 2 ADP (R00127, EC 2.7.4.3). Catalysed by adenylate kinase: PCC8801_0233.
4. ADP <=> ATP. ATP + NDP <=> ADP + Nucleoside triphosphate (R00331, EC 2.7.4.6). Catalysed by nucleoside-diphosphate kinase: PCC8801_2188.

Deoxyribonucleotide biosynthesis, ADP/GDP/CDP/UDP => dATP/dGTP/dCTP/dUTP (module M00053, complete in this genome)
1. ADP => dADP. dADP + Thioredoxin disulfide + H2O <=> Thioredoxin + ADP (R02017, EC 1.17.4.1). Catalysed by ribonucleoside-diphosphate reductase alpha chain: PCC8801_4301; ribonucleoside-diphosphate reductase beta chain: PCC8801_4305.
2. dADP <=> dATP. ATP + dADP <=> ADP + dATP (R01137, EC 2.7.4.6). Catalysed by nucleoside-diphosphate kinase: PCC8801_2188.
3. New starting compound: GDP => dGDP. dGDP + Thioredoxin disulfide + H2O <=> GDP + Thioredoxin (R02019, EC 1.17.4.1). Catalysed by ribonucleoside-diphosphate reductase alpha chain: PCC8801_4301; ribonucleoside-diphosphate reductase beta chain: PCC8801_4305.
4. dGDP <=> dGTP. ATP + dGDP <=> ADP + dGTP (R01857, EC 2.7.4.6). Catalysed by nucleoside-diphosphate kinase: PCC8801_2188.
5. New starting compound: CDP => dCDP. dCDP + Thioredoxin disulfide + H2O <=> Thioredoxin + CDP (R02024, EC 1.17.4.1). Catalysed by ribonucleoside-diphosphate reductase alpha chain: PCC8801_4301; ribonucleoside-diphosphate reductase beta chain: PCC8801_4305.
6. dCDP => dCTP. ATP + dCDP <=> ADP + dCTP (R02326, EC 2.7.4.6). Catalysed by nucleoside-diphosphate kinase: PCC8801_2188.
7. New starting compound: UDP => dUDP. dUDP + Thioredoxin disulfide + H2O <=> Thioredoxin + UDP (R02018, EC 1.17.4.1). Catalysed by ribonucleoside-diphosphate reductase alpha chain: PCC8801_4301; ribonucleoside-diphosphate reductase beta chain: PCC8801_4305.
8. dUDP => dUTP. ATP + dUDP <=> ADP + dUTP (R02331, EC 2.7.4.6). Catalysed by nucleoside-diphosphate kinase: PCC8801_2188.

Adenine ribonucleotide degradation, AMP => Urate (module M00958, partly present)
1. AMP => IMP. Reaction R00181. No gene is listed for this step.
2. IMP => Inosine. IMP + H2O <=> Inosine + Orthophosphate (R01126, EC 3.1.3.5). Catalysed by 5'/3'-nucleotidase: PCC8801_2128, PCC8801_3639; 5'-nucleotidase / UDP-sugar diphosphatase: PCC8801_0825.
3. From the substrate of step 1: AMP => Adenosine. AMP + H2O <=> Adenosine + Orthophosphate (R00183, EC 3.1.3.5). Catalysed by 5'/3'-nucleotidase: PCC8801_2128, PCC8801_3639; 5'-nucleotidase / UDP-sugar diphosphatase: PCC8801_0825.
4. Adenosine => Inosine. Adenosine + H2O <=> Inosine + Ammonia (R01560, EC 3.5.4.4). Catalysed by adenosine deaminase: PCC8801_4213; purine-nucleoside/S-methyl-5'-thioadenosine phosphorylase / adenosine deaminase: PCC8801_2769.
5. Inosine <=> Hypoxanthine. Inosine + Orthophosphate <=> Hypoxanthine + alpha-D-Ribose 1-phosphate (R01863, EC 2.4.2.1). Catalysed by purine-nucleoside/S-methyl-5'-thioadenosine phosphorylase / adenosine deaminase: PCC8801_2769.
6. Hypoxanthine => Xanthine. Reaction R01768 or R01769. No gene is listed for this step.
7. Xanthine => Urate. Reaction R02103 or R02107. No gene is listed for this step.

Guanine ribonucleotide degradation, GMP => Urate (module M00959, partly present)
1. GMP => Guanosine. GMP + H2O <=> Guanosine + Orthophosphate (R01227, EC 3.1.3.5). Catalysed by 5'/3'-nucleotidase: PCC8801_2128, PCC8801_3639; 5'-nucleotidase / UDP-sugar diphosphatase: PCC8801_0825.
2. Guanosine <=> Guanine. Guanosine + Orthophosphate <=> Guanine + alpha-D-Ribose 1-phosphate (R02147, EC 2.4.2.1). Catalysed by purine-nucleoside/S-methyl-5'-thioadenosine phosphorylase / adenosine deaminase: PCC8801_2769.
3. Guanine => Xanthine. Reaction R01676. No gene is listed for this step.
4. Xanthine => Urate. Reaction R02103 or R02107. No gene is listed for this step.

Further reactions
D-Ribose 5-phosphate => 5-Phospho-alpha-D-ribose 1-diphosphate. ATP + D-Ribose 5-phosphate <=> AMP + 5-Phospho-alpha-D-ribose 1-diphosphate (R01049, EC 2.7.6.1). Catalysed by ribose-phosphate pyrophosphokinase: PCC8801_2677, PCC8801_2878.
1-(5'-Phosphoribosyl)-5-amino-4-imidazolecarboxamide <=> 5-Amino-4-imidazolecarboxyamide. 1-(5'-Phosphoribosyl)-5-amino-4-imidazolecarboxamide + Diphosphate <=> 5-Amino-4-imidazolecarboxyamide + 5-Phospho-alpha-D-ribose 1-diphosphate (R04378, EC 2.4.2.7). Catalysed by adenine phosphoribosyltransferase: PCC8801_4333.
dAMP <=> dADP. ATP + dAMP <=> ADP + dADP (R01547, EC 2.7.4.3). Catalysed by adenylate kinase: PCC8801_0233.
dAMP <=> Deoxyadenosine. dAMP + H2O <=> Deoxyadenosine + Orthophosphate (R02088, EC 3.1.3.5). Catalysed by 5'/3'-nucleotidase: PCC8801_2128, PCC8801_3639; 5'-nucleotidase / UDP-sugar diphosphatase: PCC8801_0825.
Deoxyadenosine => Deoxyinosine. Deoxyadenosine + H2O <=> Deoxyinosine + Ammonia (R02556, EC 3.5.4.4). Catalysed by adenosine deaminase: PCC8801_4213.
AMP <=> Adenine. AMP + Diphosphate <=> Adenine + 5-Phospho-alpha-D-ribose 1-diphosphate (R00190, EC 2.4.2.7). Catalysed by adenine phosphoribosyltransferase: PCC8801_4333.
Adenosine <=> Adenine. Adenosine + Orthophosphate <=> Adenine + alpha-D-Ribose 1-phosphate (R01561, EC 2.4.2.1). Catalysed by purine-nucleoside/S-methyl-5'-thioadenosine phosphorylase / adenosine deaminase: PCC8801_2769.
Xanthosine 5'-phosphate => Xanthosine. Xanthosine 5'-phosphate + H2O <=> Xanthosine + Orthophosphate (R02719, EC 3.1.3.5). Catalysed by 5'/3'-nucleotidase: PCC8801_2128, PCC8801_3639; 5'-nucleotidase / UDP-sugar diphosphatase: PCC8801_0825.
Carbamoyl phosphate => HCO3- + Ammonia. ATP + Ammonia + HCO3- <=> ADP + Carbamoyl phosphate + H2O (R00150, EC 2.7.2.2). Catalysed by carbamate kinase: PCC8801_2359.
ADP => P1,P4-Bis(5'-adenosyl)tetraphosphate. ADP + ATP <=> Orthophosphate + P1,P4-Bis(5'-adenosyl)tetraphosphate (R00126, EC 2.7.7.53). Catalysed by sulfate adenylyltransferase (ADP) / ATP adenylyltransferase: PCC8801_4080.
ATP => 3',5'-Cyclic AMP. ATP <=> 3',5'-Cyclic AMP + Diphosphate (R00089, EC 4.6.1.1). Catalysed by adenylate cyclase: PCC8801_1264, PCC8801_3607, PCC8801_4212.
dGTP => dGMP. dGTP + H2O <=> dGMP + Diphosphate (R01855, EC 3.6.1.-). Catalysed by XTP/dITP diphosphohydrolase: PCC8801_1366.
dGMP <=> Deoxyguanosine. dGMP + H2O <=> Deoxyguanosine + Orthophosphate (R01968, EC 3.1.3.5). Catalysed by 5'/3'-nucleotidase: PCC8801_2128, PCC8801_3639; 5'-nucleotidase / UDP-sugar diphosphatase: PCC8801_0825.
dGMP <=> dGDP. ATP + dGMP <=> ADP + dGDP (R02090, EC 2.7.4.8). Catalysed by guanylate kinase: PCC8801_0195.
N6-Succino-2-amino-2'-deoxyadenylate => dZMP. N6-Succino-2-amino-2'-deoxyadenylate <=> dZMP + Fumarate (R12851, EC 4.3.2.2). Catalysed by adenylosuccinate lyase: PCC8801_3530.
dZMP => dZDP. dZMP + ATP <=> dZDP + ADP (R12852, EC 2.7.4.8). Catalysed by guanylate kinase: PCC8801_0195.
dZDP => dZTP. dZDP + ATP <=> dZTP + ADP (R12853, EC 2.7.4.6). Catalysed by nucleoside-diphosphate kinase: PCC8801_2188.
GTP => Guanosine 3'-diphosphate 5'-triphosphate. ATP + GTP <=> AMP + Guanosine 3'-diphosphate 5'-triphosphate (R00429, EC 2.7.6.5). Catalysed by GTP diphosphokinase / guanosine-3',5'-bis(diphosphate) 3'-diphosphatase: PCC8801_1433.
Guanosine 3'-diphosphate 5'-triphosphate <=> Guanosine 3',5'-bis(diphosphate). Guanosine 3'-diphosphate 5'-triphosphate + H2O <=> Guanosine 3',5'-bis(diphosphate) + Orthophosphate (R03409, EC 3.6.1.11, 3.6.1.40). Catalysed by exopolyphosphatase / guanosine-5'-triphosphate,3'-diphosphate pyrophosphatase: PCC8801_3658.
Guanosine 3',5'-bis(diphosphate) <=> GDP. Guanosine 3',5'-bis(diphosphate) + H2O <=> GDP + Diphosphate (R00336, EC 3.1.7.2). Catalysed by GTP diphosphokinase / guanosine-3',5'-bis(diphosphate) 3'-diphosphatase: PCC8801_1433.
GTP => 3',5'-Cyclic GMP. GTP <=> 3',5'-Cyclic GMP + Diphosphate (R00434, EC 4.6.1.1). Catalysed by adenylate cyclase: PCC8801_1264, PCC8801_3607, PCC8801_4212.
IDP <=> ITP. ATP + IDP <=> ADP + ITP (R00722, EC 2.7.4.6). Catalysed by nucleoside-diphosphate kinase: PCC8801_2188.
ITP => IMP. ITP + H2O <=> IMP + Diphosphate (R00720, EC 3.6.1.66). Catalysed by XTP/dITP diphosphohydrolase: PCC8801_1366.
ADP-ribose => D-Ribose 5-phosphate. ADP-ribose + H2O <=> AMP + D-Ribose 5-phosphate (R01054, EC 3.6.1.13, 3.6.1.-). Catalysed by ADP-ribose diphosphatase: PCC8801_1440.
alpha-D-Ribose 1-phosphate <=> D-Ribose 5-phosphate (R01057, EC 5.4.2.2). Catalysed by phosphoglucomutase: PCC8801_3290.
XTP => Xanthosine 5'-phosphate. XTP + H2O <=> Xanthosine 5'-phosphate + Diphosphate (R02720, EC 3.6.1.66). Catalysed by XTP/dITP diphosphohydrolase: PCC8801_1366.
dIDP <=> dITP. ATP + dIDP <=> ADP + dITP (R03530, EC 2.7.4.6). Catalysed by nucleoside-diphosphate kinase: PCC8801_2188.
dITP => 2'-Deoxyinosine 5'-phosphate. dITP + H2O <=> 2'-Deoxyinosine 5'-phosphate + Diphosphate (R03531, EC 3.6.1.66). Catalysed by XTP/dITP diphosphohydrolase: PCC8801_1366.
3'-AMP => Adenosine. 3'-AMP + H2O <=> Adenosine + Orthophosphate (R01562, EC 3.1.3.6). Catalysed by 5'/3'-nucleotidase: PCC8801_2128, PCC8801_3639.
Guanosine 3'-phosphate => Guanosine. Guanosine 3'-phosphate + H2O <=> Guanosine + Orthophosphate (R02148, EC 3.1.3.6). Catalysed by 5'/3'-nucleotidase: PCC8801_2128, PCC8801_3639.
Sulfate => Adenylyl sulfate. ATP + Sulfate <=> Diphosphate + Adenylyl sulfate (R00529, EC 2.7.7.4). Catalysed by sulfate adenylyltransferase: PCC8801_0556.
Adenylyl sulfate => 3'-Phosphoadenylyl sulfate. ATP + Adenylyl sulfate <=> ADP + 3'-Phosphoadenylyl sulfate (R00509, EC 2.7.1.25). Catalysed by adenylylsulfate kinase: PCC8801_3998.
Adenylyl sulfate => P1,P4-Bis(5'-adenosyl)tetraphosphate. Adenylyl sulfate + ATP <=> Sulfate + P1,P4-Bis(5'-adenosyl)tetraphosphate (R01618, EC 2.7.7.53). Catalysed by sulfate adenylyltransferase (ADP) / ATP adenylyltransferase: PCC8801_4080.

Modules complete in this genome
De novo purine biosynthesis, PRPP + glutamine => IMP (M00048)
Adenine ribonucleotide biosynthesis, IMP => ADP,ATP (M00049)
Guanine ribonucleotide biosynthesis, IMP => GDP,GTP (M00050)
Deoxyribonucleotide biosynthesis, ADP/GDP/CDP/UDP => dATP/dGTP/dCTP/dUTP (M00053)
PRPP biosynthesis, ribose-5P => PRPP (M00005)
